Vesicle trafficking > post-Golgi trafficking > vesicle tethering > Golgin-mediated tethering
Phyllostachys edulis, MapMan bin assignment (PLAZA 5.0)

Identifier: 22.3.4.10
Parent bin: Vesicle trafficking > post-Golgi trafficking > vesicle tethering
Child terms with annotated genes: Vesicle trafficking > post-Golgi trafficking > vesicle tethering > Golgin-mediated tethering > golgin (GRIP) (2); Vesicle trafficking > post-Golgi trafficking > vesicle tethering > Golgin-mediated tethering > golgin (CASP) (3); Vesicle trafficking > post-Golgi trafficking > vesicle tethering > Golgin-mediated tethering > golgin (GC1) (3); Vesicle trafficking > post-Golgi trafficking > vesicle tethering > Golgin-mediated tethering > golgin (GC2) (2); Vesicle trafficking > post-Golgi trafficking > vesicle tethering > Golgin-mediated tethering > golgin (GC3/GC4) (1); Vesicle trafficking > post-Golgi trafficking > vesicle tethering > Golgin-mediated tethering > golgin (GC5/TMF) (2); Vesicle trafficking > post-Golgi trafficking > vesicle tethering > Golgin-mediated tethering > golgin (GC6) (2)

Vesicle trafficking > post-Golgi trafficking > vesicle tethering > Golgin-mediated tethering > golgin (GRIP) (2):
PH02Gene37035, PH02Gene18905

Vesicle trafficking > post-Golgi trafficking > vesicle tethering > Golgin-mediated tethering > golgin (CASP) (3):
- PH02Gene09922
- PH02Gene13906
- PH02Gene32585

Vesicle trafficking > post-Golgi trafficking > vesicle tethering > Golgin-mediated tethering > golgin (GC1) (3):
PH02Gene12010, PH02Gene15124, PH02Gene42345

Vesicle trafficking > post-Golgi trafficking > vesicle tethering > Golgin-mediated tethering > golgin (GC2) (2):
- PH02Gene00462
- PH02Gene33650

Vesicle trafficking > post-Golgi trafficking > vesicle tethering > Golgin-mediated tethering > golgin (GC3/GC4) (1):
PH02Gene40029

Vesicle trafficking > post-Golgi trafficking > vesicle tethering > Golgin-mediated tethering > golgin (GC5/TMF) (2):
PH02Gene01386 PH02Gene04281

Vesicle trafficking > post-Golgi trafficking > vesicle tethering > Golgin-mediated tethering > golgin (GC6) (2):
- PH02Gene18523
- PH02Gene37870
